One subsystem of EMBL GEMs Thalassobius aestuarii DSM 15283, a genome-scale metabolic model of Thalassobius aestuarii DSM 15283: 19 reactions and 8 genes.
The model file names no subsystems; reactions are grouped by the subsystem or pathway that their identifiers have in BiGG, VMH, KEGG or MetaCyc, so a group may be only a fragment of its pathway.

reaction | equation | compartment | EC | gene rule | PMID
3-methylbutanoic acid transport via diffusion (extracellular to periplasm) | 3-Methylbutanoic acid [extracellular space] <=> 3-Methylbutanoic acid [periplasm] | several | - | WP_093091062.1 or WP_093092413.1 | -
4-hydroxybenzaldehyde transport via diffusion (extracellular to periplasm) | 4-Hydroxybenzaldehyde [extracellular space] <=> 4-Hydroxybenzaldehyde [periplasm] | several | - | WP_093091062.1 or WP_093092413.1 | -
Arsenate transporter (extracellular to periplasm) | Arsenate [extracellular space] <=> Arsenate [periplasm] | several | - | WP_093091062.1 or WP_093092413.1 | -
Butanol transport via diffusion (extracellular to periplasm) | Butanol [extracellular space] <=> Butanol [periplasm] | several | - | WP_093091062.1 or WP_093092413.1 | -
Benzaldehyde transport via diffusion (Extra-organism to periplasm) | Benzaldehyde [periplasm] <=> Benzaldehyde [extracellular space] | several | - | WP_093091062.1 or WP_093092413.1 | -
CHOLS LPAREN ex RPAREN | Choline sulfate [extracellular space] <=> Choline sulfate [periplasm] | several | - | WP_093091989.1 | -
Fe-enterobactin transport via ton system (extracellular) | Fe-enterobactin [extracellular space] + H+ [periplasm] => H+ [cytosol] + Fe-enterobactin [periplasm] | several | - | - | -
Ferulate transport via diffusion  extracellular to periplasm | Ferulate [extracellular space] <=> Ferulate [periplasm] | several | - | - | -
Guanine transport via diffusion (extracellular to periplasm) | Guanine [extracellular space] <=> Guanine [periplasm] | several | - | WP_093091062.1 or WP_093092413.1 | -
4-hydroxyphenylacetate transport via diffusion (extracellular to periplasm) | 4-Hydroxyphenylacetate [extracellular space] <=> 4-Hydroxyphenylacetate [periplasm] | several | - | WP_093091886.1 | -
KDO(2)-lipid IV A transport via vector (periplasm to extracellular) | KDO(2)-lipid IV(A) [periplasm] => KDO(2)-lipid IV(A) [extracellular space] | several | - | - | -
Oxalate:Formate antiporter (extracellular to periplasm) | Oxalate [extracellular space] <=> Oxalate [periplasm] | several | - | WP_093091062.1 or WP_093092413.1 | -
Salmochelin S4 Fe III transport via ton system extracellular | H+ [periplasm] + Salmochelin-S4-Fe-III [extracellular space] => H+ [cytosol] + Salmochelin-S4-Fe-III [periplasm] | several | - | - | -
Toluene  outer membrane porin transport | Toluene [extracellular space] <=> Toluene [periplasm] | several | - | WP_093091062.1 or WP_093092413.1 | -
Vanillin transport via diffusion  extracellular to periplasm | Vanillin [extracellular space] <=> Vanillin [periplasm] | several | - | - | -
Novobiocin transport via diffusion (extracellular to periplasm) | Novobiocin [extracellular space] <=> Novobiocin [periplasm] | several | - | none (spontaneous) | -
Novobiocin transport via TolC system | H+ [periplasm] + Novobiocin [periplasm] => H+ [cytosol] + Novobiocin [extracellular space] | several | - | (WP_093090827.1 and WP_093093944.1 and WP_093094149.1) or (WP_093090827.1 and WP_093094148.1 and WP_093094149.1) | -
Rifampin transport via diffusion (extracellular to periplasm) | Rifampin [extracellular space] <=> Rifampin [periplasm] | several | - | none (spontaneous) | -
Rifampin transport via TolC system | H+ [periplasm] + Rifampin [periplasm] => H+ [cytosol] + Rifampin [extracellular space] | several | - | (WP_093090827.1 and WP_093093944.1 and WP_093094149.1) or (WP_093090827.1 and WP_093094148.1 and WP_093094149.1) | -

Genes: WP_093091062.1, WP_093092413.1, WP_093091989.1, WP_093091886.1, WP_093090827.1, WP_093093944.1, WP_093094149.1, WP_093094148.1

Subsystem: Transport, Outer Membrane